# Biosynthesis of unsaturated fatty acids - Candidatus Thiodictyon syntrophicum
KEGG pathway tsy01040
Organism: Candidatus Thiodictyon syntrophicum (Prokaryotes > Bacteria > other Gammaproteobacteria > Thiodictyon)
Derived from the reference map by orthology, which does not show that the pathway is active here.
Only part of this genome's gene assignments is listed here.
Class: Metabolism > Lipid metabolism

Reactions:
Palmitoyl-CoA => Hexadecanoic acid. Palmitoyl-CoA + H2O <=> CoA + Hexadecanoic acid (R01274, EC 3.1.2.2, 3.1.2.-). Catalysed by acyl-CoA thioesterase I: THSYN_09300, THSYN_18005; acyl-CoA thioesterase: THSYN_26305.
Stearoyl-CoA => Oleoyl-CoA. Stearoyl-CoA + 2 Ferrocytochrome b5 + Oxygen + 2 H+ <=> Oleoyl-CoA + 2 Ferricytochrome b5 + 2 H2O (R02222, EC 1.14.19.1). Catalysed by stearoyl-CoA desaturase (Delta-9 desaturase): THSYN_22305.
Palmitoyl-CoA => Palmitoleoyl-CoA. Palmitoyl-CoA + 2 Ferrocytochrome b5 + Oxygen + 2 H+ <=> Palmitoleoyl-CoA + 2 Ferricytochrome b5 + 2 H2O (R12173, EC 1.14.19.1). Catalysed by stearoyl-CoA desaturase (Delta-9 desaturase): THSYN_22305.
